MapMan bin: RNA biosynthesis > organelle machinery > RNA polymerase activities > plastid-encoded RNA polymerase (PEP) complex > essential co-factor components > component PAP10/TrxZ
Species: Solanum lycopersicum
Database: MapMan bin assignment (PLAZA 5.0)
Identifier: 15.6.1.2.2.10
Parent bin: RNA biosynthesis > organelle machinery > RNA polymerase activities > plastid-encoded RNA polymerase (PEP) complex > essential co-factor components

Genes assigned to this bin (1):
- CITRX (thioredoxin)
